L-phenylalanine biosynthesis in Listeria fleischmannii 1991

Class: Amino-acid biosynthesis. Proteins placed by automatic annotation (unreviewed entries).

Sub-pathway: phenylpyruvate from prephenate
Step 1 of 1: prephenate dehydratase (EC 4.2.1.51). Genes: pheA (X560_0552, A0A0J8GHE8)
  prephenate + H(+) = 3-phenylpyruvate + CO2 + H2O [RHEA:21648]
